7,8-dihydroneopterin triphosphate biosynthesis in Allostreptomyces psammosilenae

Class: Cofactor biosynthesis. Proteins placed by automatic annotation (unreviewed entries).

Sub-pathway: 7,8-dihydroneopterin triphosphate from GTP
Step 1 of 1: GTP cyclohydrolase I (EC 3.5.4.16). Genes: folE (FHU37_002621, A0A853A587)
  GTP + H2O = 7,8-dihydroneopterin 3'-triphosphate + formate + H(+) [RHEA:17473]
